Organism: Lautropia mirabilis ATCC 51599. Proteins placed by automatic annotation (unreviewed entries).

Sub-pathway: N(2)-acetyl-L-ornithine from L-glutamate
Step 1 of 4: amino-acid N-acetyltransferase (EC 2.3.1.1). Genes: argA (HMPREF0551_1301, E7RX88)
  L-glutamate + acetyl-CoA = N-acetyl-L-glutamate + CoA + H(+) [RHEA:24292]
Step 1 of 4: amino-acid N-acetyltransferase (EC 2.3.1.1); glutamate N-acetyltransferase (EC 2.3.1.35). Genes: argJ (HMPREF0551_1800, E7RYN6)
  L-glutamate + acetyl-CoA = N-acetyl-L-glutamate + CoA + H(+) [RHEA:24292]
  N(2)-acetyl-L-ornithine + L-glutamate = N-acetyl-L-glutamate + L-ornithine [RHEA:15349]
Step 2 of 4: acetylglutamate kinase (EC 2.7.2.8). Genes: argB (HMPREF0551_2348, E7S084)
  N-acetyl-L-glutamate + ATP = N-acetyl-L-glutamyl 5-phosphate + ADP [RHEA:14629]
Step 3 of 4: N-acetyl-gamma-glutamyl-phosphate reductase (EC 1.2.1.38). Genes: argC (HMPREF0551_2556, E7S104)
  N-acetyl-L-glutamate 5-semialdehyde + phosphate + NADP(+) = N-acetyl-L-glutamyl 5-phosphate + NADPH + H(+) [RHEA:21588]
Step 4 of 4: acetylornithine transaminase (EC 2.6.1.11). Genes: argD (HMPREF0551_1193, E7RWY0)
  N(2)-acetyl-L-ornithine + 2-oxoglutarate = N-acetyl-L-glutamate 5-semialdehyde + L-glutamate [RHEA:18049]

Sub-pathway: carbamoyl phosphate from bicarbonate
Step 1 of 1: carbamoyl-phosphate synthase (glutamine-hydrolyzing) (EC 6.3.5.5). Genes: carA (HMPREF0551_1326, E7RXB3)
  hydrogencarbonate + L-glutamine + 2 ATP + H2O = carbamoyl phosphate + L-glutamate + 2 ADP + phosphate + 2 H(+) [RHEA:18633]
  L-glutamine + H2O = L-glutamate + NH4(+) [RHEA:15889]
Step 1 of 1: carbamoyl-phosphate synthase (glutamine-hydrolyzing) (EC 6.3.5.5); carbamoyl-phosphate synthase (ammonia) (EC 6.3.4.16). Genes: carB (HMPREF0551_1325, E7RXB2)
  hydrogencarbonate + L-glutamine + 2 ATP + H2O = carbamoyl phosphate + L-glutamate + 2 ADP + phosphate + 2 H(+) [RHEA:18633]
  hydrogencarbonate + NH4(+) + 2 ATP = carbamoyl phosphate + 2 ADP + phosphate + 2 H(+) [RHEA:18029]

Sub-pathway: L-arginine from L-ornithine and carbamoyl phosphate
Step 1 of 3: ornithine carbamoyltransferase (EC 2.1.3.3). Genes: argF (HMPREF0551_1194, E7RWY1)
  carbamoyl phosphate + L-ornithine = L-citrulline + phosphate + H(+) [RHEA:19513]
Step 2 of 3: argininosuccinate synthase (EC 6.3.4.5). Genes: argG (HMPREF0551_2139, E7RZE6)
  L-citrulline + L-aspartate + ATP = 2-(N(omega)-L-arginino)succinate + AMP + diphosphate + H(+) [RHEA:10932]
Step 3 of 3: argininosuccinate lyase (EC 4.3.2.1). Genes: argH (HMPREF0551_1017, E7RW46)
  2-(N(omega)-L-arginino)succinate = fumarate + L-arginine [RHEA:24020]

Pathway: L-arginine biosynthesis (amino-acid biosynthesis) in Lautropia mirabilis ATCC 51599.
